Organism: Photinus pyralis. Proteins placed by automatic annotation (unreviewed entries).

Other members. Genes: PPYR_09980 (A0A1Y1MYC2)

Pathway: phosphatidylinositol signaling pathway (signal transduction) in Photinus pyralis.
